# Nitrogen metabolism - Littorina saxatilis
KEGG pathway lsax00910
Organism: Littorina saxatilis (Eukaryotes > Animals > other Protostomes > Mollusks)
Derived from the reference map by orthology, which does not show that the pathway is active here.
Only part of this genome's gene assignments is listed here.
Class: Metabolism > Energy metabolism

Reactions:
- Ammonia => Carbamoyl phosphate. 2 ATP + Ammonia + CO2 + H2O <=> 2 ADP + Orthophosphate + Carbamoyl phosphate (R00149, EC 6.3.4.16). Catalysed by carbamoyl-phosphate synthase (ammonia): 138959938.
- Ammonia => L-Glutamine. ATP + L-Glutamate + Ammonia <=> ADP + Orthophosphate + L-Glutamine (R00253, EC 6.3.1.2). Catalysed by glutamine synthetase: 138948601.
- L-Glutamate <=> Ammonia. L-Glutamate + NAD+ + H2O <=> 2-Oxoglutarate + Ammonia + NADH + H+ (R00243, EC 1.4.1.3). Catalysed by glutamate dehydrogenase (NAD(P)+): 138960027.
- L-Glutamate <=> Ammonia. L-Glutamate + NADP+ + H2O <=> 2-Oxoglutarate + Ammonia + NADPH + H+ (R00248, EC 1.4.1.3). Catalysed by glutamate dehydrogenase (NAD(P)+): 138960027.
- L-Glutamine => L-Glutamate. 2 L-Glutamate + NAD+ <=> L-Glutamine + 2-Oxoglutarate + NADH + H+ (R00093, EC 1.4.1.14). Catalysed by glutamate synthase (NADH): 138962588.
- CO2 => HCO3-. HCO3- + H+ <=> CO2 + H2O (R10092, EC 4.2.1.1). Catalysed by carbonic anhydrase: 138976670, 138981550; carbonic anhydrase 2: 138976195.
